A KEGG organism pathway
Organism: Nostoc linckia (Prokaryotes > Bacteria > Cyanobacteriota > Nostoc)
Derived from the reference map by orthology, which does not show that the pathway is active here.
Only part of this genome's gene assignments is listed here.

Reactions
Selenate => Adenylyl selenate. ATP + Selenate <=> Diphosphate + Adenylyl selenate (R04929, EC 2.7.7.4). Catalysed by sulfate adenylyltransferase: NIES25_01810.
L-Selenocystathionine => Selenohomocysteine. L-Selenocystathionine + H2O <=> Selenohomocysteine + Ammonia + Pyruvate (R04941, EC 4.4.1.13). Catalysed by cysteine-S-conjugate beta-lyase: NIES25_29660.

The pathway described above: Selenocompound metabolism - Nostoc linckia
KEGG pathway nlk00450
Class: Metabolism > Metabolism of other amino acids
